Valine, leucine and isoleucine degradation in Rheinheimera nanhaiensis E407 8
Subsystem of EMBL GEMs Rheinheimera nanhaiensis E407 8, a genome-scale metabolic model of Rheinheimera nanhaiensis E407 8. It holds 5 reactions and 2 genes.
The model file names no subsystems; reactions are grouped by the subsystem or pathway that their identifiers have in BiGG, VMH, KEGG or MetaCyc, so a group may be only a fragment of its pathway.

- H2O + 2-Methylprop-2-enoyl-CoA → (S)-3-Hydroxyisobutyryl-CoA in the cytosol. 3-hydroxyacyl-CoA dehydratase (3-hydroxyisobutyryl-CoA) (mitochondria) (EC 4.2.1.17), no gene assigned.
- H2O + Trans-2-Methylbut-2-enoyl-CoA ⇌ (S)-3-Hydroxy-2-methylbutyryl-CoA in the cytosol. 2 Methylprop 2 enoyl CoA  2 Methylbut 2 enoyl CoA (EC 4.2.1.17), encoded by WP_008218161.1.
- NAD+ + (S)-3-Hydroxy-2-methylbutyryl-CoA ⇌ H+ + NADH + 2-Methyl-3-acetoacetyl-CoA in the cytosol. 3 hydroxyacyl CoA dehydrogenase  2 Methylacetoacetyl CoA (EC 1.1.1.35), no gene assigned.
- CoA + 2-Methyl-3-acetoacetyl-CoA → Acetyl-CoA + Propanoyl-CoA in the cytosol. 2-Methylacetyl-CoA thiolase (EC 2.3.1.9), encoded by WP_008218547.1.
- (S)-3-Methyl-2-oxopentanoate + CoA + NAD+ → CO2 + NADH + 2-Methylbutanoyl-CoA in the cytosol. 2-oxoisovalerate dehydrogenase (acylating; 3-methyl-2-oxopentanoate) (EC 1.2.1.25), no gene assigned.